Flavobacterium_frigidarium_S26_bc22__testmultiplegenomes.RAST.fbamodel (TheMEMOLab/SalmonMicrobialGenomeAtlas_SMGA): Pyruvate metabolism
Organism: Flavobacterium frigidarium
5 reactions and 6 genes.
The model file names no subsystems; reactions are grouped by the subsystem or pathway that their identifiers have in BiGG, VMH, KEGG or MetaCyc, so a group may be only a fragment of its pathway.

1. (S)-Malate:(acceptor) oxidoreductase, EC 1.1.5.4
   FAD + H+ + L-Malate ⇌ Oxaloacetate + FADH2  (cytosol_0)
   Genes: Flavobacterium_frigidarium_S26_bc22__testmultiplegenomes.RAST.CDS.2740

2. phosphate oxaloacetate carboxy lyase adding phosphatephosphoenolpyruvate forming, EC 4.1.1.31
   Phosphate + Oxaloacetate + H+ ⇌ H2O + CO2 + Phosphoenolpyruvate  (cytosol_0)
   Genes: Flavobacterium_frigidarium_S26_bc22__testmultiplegenomes.RAST.CDS.3297

3. Lactate NAD plus oxidoreductase, EC 1.1.1.28
   NAD + D-Lactate ⇌ NADH + Pyruvate + H+  (cytosol_0)
   Genes: Flavobacterium_frigidarium_S26_bc22__testmultiplegenomes.RAST.CDS.992

4. (S)-Malate:NADP+ oxidoreductase(oxaloacetate-decarboxylating), EC 1.1.1.40
   NADP + L-Malate → NADPH + CO2 + Pyruvate  (cytosol_0)
   Genes: Flavobacterium_frigidarium_S26_bc22__testmultiplegenomes.RAST.CDS.2142

5. (S)-lactaldehyde:NAD+ oxidoreductase, EC 1.2.1.-, 1.2.1.21, 1.2.1.22
   H2O + NAD + L-Lactaldehyde ⇌ NADH + 2 H+ + L-Lactate  (cytosol_0)
   Genes: Flavobacterium_frigidarium_S26_bc22__testmultiplegenomes.RAST.CDS.1788 or Flavobacterium_frigidarium_S26_bc22__testmultiplegenomes.RAST.CDS.250

Genes: Flavobacterium_frigidarium_S26_bc22__testmultiplegenomes.RAST.CDS.2740, Flavobacterium_frigidarium_S26_bc22__testmultiplegenomes.RAST.CDS.3297, Flavobacterium_frigidarium_S26_bc22__testmultiplegenomes.RAST.CDS.992, Flavobacterium_frigidarium_S26_bc22__testmultiplegenomes.RAST.CDS.2142, Flavobacterium_frigidarium_S26_bc22__testmultiplegenomes.RAST.CDS.1788, Flavobacterium_frigidarium_S26_bc22__testmultiplegenomes.RAST.CDS.250